Murein Biosynthesis in Bifidobacterium mongoliense DSM 21395
Subsystem of EMBL GEMs Bifidobacterium mongoliense DSM 21395, a genome-scale metabolic model of Bifidobacterium mongoliense DSM 21395. It holds 3 reactions and 2 genes.
The model file names no subsystems; reactions are grouped by the subsystem or pathway that their identifiers have in BiGG, VMH, KEGG or MetaCyc, so a group may be only a fragment of its pathway.

reaction | equation | compartment | EC | gene rule | PMID
MPTG: Murein polymerizing transglycosylase | 2 Undecaprenyl-diphospho-N-acetylmuramoyl-(N-acetylglucosamine)-L-ala-D-glu-meso-2,6-diaminopimeloyl-D-ala-D-ala [cytosol] => 2 H+ [cytosol] + 2 Undecaprenyl diphosphate [cytosol] + Two linked disacharide pentapeptide murein units (uncrosslinked, middle of chain) [periplasm] | several | - | OU17_RS06305 or OU17_RS06450 | -
MCTP1App: Murein crosslinking transpeptidase 1A:(A2pm->D-ala) (periplasm) | Two linked disacharide pentapeptide murein units (uncrosslinked, middle of chain) => D-Alanine + Two disacharide linked murein units, pentapeptide crosslinked tetrapeptide (A2pm->D-ala) (middle of chain) | periplasm | - | - | -
MLDCP1App: Murein L,D-carboxypeptidase (murein5px4p) (periplasm) | H2O + Two disacharide linked murein units, pentapeptide crosslinked tetrapeptide (A2pm->D-ala) (middle of chain) => D-Alanyl-D-alanine + Two disacharide linked murein units, tripeptide crosslinked tetrapeptide (A2pm->D-ala) (middle of chain) | periplasm | 3.4.17.13 | - | -

Genes: OU17_RS06305, OU17_RS06450